# Protein modification > targeting peptide maturation > mitochondrion > targeting peptid degrading peptidase (PreP)

Organism: Acer truncatum
Source: MapMan bin assignment (PLAZA 5.0)

Genes assigned to this bin (2):
- Atru.chr5.2746
- Atru.chr5.2745

Identifier: 18.11.2.6
Parent bin: Protein modification > targeting peptide maturation > mitochondrion
